Clusters of the STRING functional association network
Organism: Kalmanozyma brasiliensis GHG001

Restriction endonuclease type II-like, and Nucleotide-excision repair, DNA incision: V5E8Z6_KALBG, V5EEE3_KALBG, V5EIJ9_KALBG, V5GGF4_KALBG, V5GHG3_KALBG, V5GT63_KALBG
Lagging Strand Synthesis, and UmuC domain: V5E638_KALBG, V5E8M1_KALBG, V5EA23_KALBG, V5EFD2_KALBG, FEN1, V5EM02_KALBG, V5EPF6_KALBG, V5ERE7_KALBG, V5ETE6_KALBG, V5ETQ8_KALBG, V5EVD8_KALBG, V5EVX0_KALBG, V5EWS7_KALBG, V5EXJ2_KALBG, V5EYK6_KALBG, V5EYM2_KALBG, V5EYV1_KALBG, V5F0W1_KALBG, V5F1F0_KALBG, V5F1U0_KALBG, V5F257_KALBG, V5GUZ5_KALBG, V5GVB2_KALBG
DNA replication factor C complex, and PCNA complex: V5E638_KALBG, V5E8M1_KALBG, V5EA23_KALBG, FEN1, V5EVD8_KALBG, V5EWS7_KALBG, V5EYK6_KALBG, V5F1F0_KALBG, V5F257_KALBG, V5GUZ5_KALBG, V5GVB2_KALBG
DNA replication factor C complex: V5E8M1_KALBG, V5EYK6_KALBG, V5F1F0_KALBG, V5F257_KALBG, V5GVB2_KALBG
impB/mucB/samB family C-terminal domain, and Zeta DNA polymerase complex: V5EM02_KALBG, V5EPF6_KALBG, V5ERE7_KALBG, V5ETE6_KALBG, V5EYM2_KALBG
Mixed, incl. DNA translocase activity, and UvrD-like helicase C-terminal domain: V5E960_KALBG, V5EJ21_KALBG, V5EWM6_KALBG, V5EY98_KALBG, V5F067_KALBG, V5GKC8_KALBG
Mismatch repair complex: V5EJI3_KALBG, V5ERU6_KALBG, V5ET71_KALBG, V5EYS1_KALBG, V5GH19_KALBG
Activation of the pre-replicative complex, and Unwinding of DNA: V5E4T0_KALBG, V5E4T3_KALBG, V5E5Z8_KALBG, V5E7H3_KALBG, V5E7T8_KALBG, V5E9H8_KALBG, V5ED91_KALBG, V5EH86_KALBG, V5EPQ6_KALBG, V5EQK5_KALBG, V5EQM1_KALBG, V5ERV8_KALBG, V5ESQ3_KALBG, V5ESY9_KALBG, V5EU77_KALBG, V5EUQ4_KALBG, V5EV06_KALBG, V5EVJ6_KALBG, V5EWH8_KALBG, V5EXN2_KALBG, V5EXT5_KALBG, V5EY73_KALBG, V5EYZ7_KALBG, V5EZ38_KALBG, V5EZ55_KALBG, V5F0L6_KALBG, V5GGK3_KALBG, V5GHE3_KALBG, V5GIR6_KALBG, V5GJS6_KALBG, V5GKT7_KALBG, MCM7, V5GNW0_KALBG, V5GVQ2_KALBG, V5GVT3_KALBG
DNA replication initiation, and Unwinding of DNA: V5E4T0_KALBG, V5E5Z8_KALBG, V5E7H3_KALBG, V5E9H8_KALBG, V5EH86_KALBG, V5EPQ6_KALBG, V5EQK5_KALBG, V5EQM1_KALBG, V5ERV8_KALBG, V5ESY9_KALBG, V5EU77_KALBG, V5EUQ4_KALBG, V5EVJ6_KALBG, V5EWH8_KALBG, V5EXN2_KALBG, V5EXT5_KALBG, V5EY73_KALBG, V5EYZ7_KALBG, V5EZ38_KALBG, V5EZ55_KALBG, V5F0L6_KALBG, V5GIR6_KALBG, V5GJS6_KALBG, V5GKT7_KALBG, MCM7, V5GNW0_KALBG, V5GVQ2_KALBG, V5GVT3_KALBG
DNA replication preinitiation complex, and Alpha DNA polymerase:primase complex: V5E4T0_KALBG, V5E7H3_KALBG, V5E9H8_KALBG, V5EH86_KALBG, V5EPQ6_KALBG, V5EQM1_KALBG, V5EU77_KALBG, V5EUQ4_KALBG, V5EXN2_KALBG, V5EY73_KALBG, V5EYZ7_KALBG, V5EZ38_KALBG, V5EZ55_KALBG, V5F0L6_KALBG, V5GIR6_KALBG, MCM7, V5GNW0_KALBG, V5GVQ2_KALBG
Double-strand break repair via break-induced replication, and GINS subunit, domain A: V5E4T0_KALBG, V5E7H3_KALBG, V5EH86_KALBG, V5EQM1_KALBG, V5EUQ4_KALBG, V5EY73_KALBG, V5EYZ7_KALBG, V5EZ55_KALBG, MCM7, V5GNW0_KALBG, V5GVQ2_KALBG
MCM domain: V5EUQ4_KALBG, V5EY73_KALBG, V5EZ55_KALBG, MCM7, V5GNW0_KALBG, V5GVQ2_KALBG
Alpha DNA polymerase:primase complex, and DNA replication origin binding: V5EPQ6_KALBG, V5EU77_KALBG, V5EXN2_KALBG, V5EZ38_KALBG, V5F0L6_KALBG, V5GIR6_KALBG
Rpd3S/Clr6-CII complex, and Regulation of pericentric heterochromatin assembly: V5E3H6_KALBG, V5E5J3_KALBG, V5EQQ6_KALBG, V5ES43_KALBG, V5EYT6_KALBG, V5GJF5_KALBG
CDC6 association with the ORC:origin complex: V5EQK5_KALBG, V5EVJ6_KALBG, V5EWH8_KALBG, V5EXT5_KALBG, V5GJS6_KALBG, V5GKT7_KALBG
Mixed, incl. Smc5-Smc6 complex, and Cohesin complex: V5E4K4_KALBG, V5E4Q2_KALBG, V5E8N0_KALBG, V5E8Q3_KALBG, V5ECD1_KALBG, V5EE85_KALBG, V5EGX8_KALBG, V5EHK2_KALBG, V5EK84_KALBG, V5EP32_KALBG, V5ERT3_KALBG, V5ESN0_KALBG, V5EST5_KALBG, V5EV66_KALBG, V5EZS9_KALBG, V5GF01_KALBG, V5GI14_KALBG, V5GI97_KALBG, V5GPV0_KALBG
Cohesin complex, and Condensin complex: V5E4K4_KALBG, V5EGX8_KALBG, V5EHK2_KALBG, V5EP32_KALBG, V5ERT3_KALBG, V5ESN0_KALBG, V5EST5_KALBG, V5EV66_KALBG, V5GF01_KALBG, V5GI14_KALBG, V5GI97_KALBG, V5GPV0_KALBG
Cohesin complex: V5EP32_KALBG, V5ESN0_KALBG, V5EST5_KALBG, V5EV66_KALBG, V5GI14_KALBG
Condensin complex: V5E4K4_KALBG, V5EHK2_KALBG, V5ERT3_KALBG, V5GF01_KALBG, V5GI97_KALBG
Smc5-Smc6 complex: V5E8N0_KALBG, V5E8Q3_KALBG, V5ECD1_KALBG, V5EE85_KALBG, V5EK84_KALBG, V5EZS9_KALBG
Base-excision repair, and DNA dealkylation: V5E339_KALBG, UNG1, V5EA49_KALBG, V5EN99_KALBG, V5EQ99_KALBG, V5EWH1_KALBG, V5EXS6_KALBG, V5EZF5_KALBG, V5F0Z5_KALBG, V5GJI7_KALBG
DNA-(apurinic or apyrimidinic site) endonuclease activity: UNG1, V5EA49_KALBG, V5EN99_KALBG, V5EWH1_KALBG, V5GJI7_KALBG
RNA-DNA hybrid ribonuclease activity, and HD/PDEase domain: V5E8G7_KALBG, V5EPN1_KALBG, V5EQJ7_KALBG, V5ETD8_KALBG, V5EU03_KALBG, V5EZ65_KALBG
G1/S DNA Damage Checkpoints, and Rhodanese-like domain: V5E7Q3_KALBG, V5EUN6_KALBG, V5EVJ1_KALBG, V5EWE5_KALBG, V5EWF4_KALBG, V5EWV3_KALBG, V5GER8_KALBG, V5GM22_KALBG
Mixed, incl. Nonhomologous End-Joining (NHEJ), and Double-strand break repair via nonhomologous end joining: V5E6X2_KALBG, V5E904_KALBG, V5EBF9_KALBG, V5ECI2_KALBG, V5EKI7_KALBG, V5EKM4_KALBG, V5EN85_KALBG, V5EQE5_KALBG, V5ES46_KALBG, V5ET21_KALBG, V5ET23_KALBG, V5ETN7_KALBG, V5ETV4_KALBG, V5ETZ4_KALBG, V5EUQ2_KALBG, V5EV95_KALBG, V5EVY6_KALBG, V5EWC8_KALBG, V5EWQ3_KALBG, V5EY05_KALBG, V5GMB8_KALBG, V5GP30_KALBG, V5GR06_KALBG, V5GSV2_KALBG, V5GU12_KALBG
Nonhomologous End-Joining (NHEJ), and Double-strand break repair via nonhomologous end joining: V5E6X2_KALBG, V5E904_KALBG, V5EBF9_KALBG, V5ECI2_KALBG, V5EKM4_KALBG, V5EN85_KALBG, V5EQE5_KALBG, V5ES46_KALBG, V5ET23_KALBG, V5ETV4_KALBG, V5ETZ4_KALBG, V5EUQ2_KALBG, V5EWC8_KALBG, V5EY05_KALBG, V5GP30_KALBG, V5GR06_KALBG, V5GSV2_KALBG, V5GU12_KALBG
Domain of unknown function DUF202, and Cyclin PHO80-like: V5E904_KALBG, V5EQE5_KALBG, V5ES46_KALBG, V5ETV4_KALBG, V5EUQ2_KALBG, V5EWC8_KALBG
Double-strand break repair via nonhomologous end joining: V5EBF9_KALBG, V5ECI2_KALBG, V5EN85_KALBG, V5ETZ4_KALBG, V5EY05_KALBG
Mixed, incl. Inorganic phosphate transmembrane transporter activity, and Polyphosphate biosynthetic process: V5EKI7_KALBG, V5ET21_KALBG, V5ETN7_KALBG, V5EV95_KALBG, V5EVY6_KALBG, V5EWQ3_KALBG
Nucleosome assembly, and Repressor: V5E6B8_KALBG, V5EDU3_KALBG, V5EKY4_KALBG, V5ELI2_KALBG, V5ELK7_KALBG, V5EY11_KALBG, V5F0K6_KALBG, V5F1R3_KALBG, V5GI31_KALBG, V5GRU0_KALBG
CAF-1 complex, and Histone-binding protein RBBP4, N-terminal: V5EDU3_KALBG, V5EKY4_KALBG, V5ELI2_KALBG, V5F0K6_KALBG, V5GI31_KALBG
ISWI-type complex, and Chromo domain: V5EHI9_KALBG, V5EKW4_KALBG, V5ESA7_KALBG, V5ETJ6_KALBG, V5ETS4_KALBG, V5F1C5_KALBG
Cytosolic large ribosomal subunit: V5E5D0_KALBG, V5E6T9_KALBG, V5EE04_KALBG, V5EED9_KALBG, V5EEE7_KALBG, V5EHG3_KALBG, V5EK28_KALBG, V5ELI6_KALBG, V5ELY5_KALBG, V5EPR7_KALBG, V5ETC4_KALBG, V5ETF6_KALBG, V5EUJ5_KALBG, V5EUP1_KALBG, V5EVK2_KALBG, V5EW05_KALBG, V5EWA0_KALBG, V5EWF1_KALBG, V5EWW5_KALBG, V5EWY7_KALBG, V5EXX8_KALBG, V5EYB1_KALBG, V5EZ33_KALBG, V5F038_KALBG, V5F0J0_KALBG, V5F2F0_KALBG, V5F3N1_KALBG, V5F3R1_KALBG, V5GFY5_KALBG, V5GI63_KALBG, V5GLH3_KALBG, V5GQ65_KALBG, V5GRZ2_KALBG, V5GW02_KALBG
Cytosolic large ribosomal subunit: V5E5D0_KALBG, V5E6T9_KALBG, V5EE04_KALBG, V5EED9_KALBG, V5EHG3_KALBG, V5EK28_KALBG, V5ELI6_KALBG, V5EPR7_KALBG, V5ETC4_KALBG, V5ETF6_KALBG, V5EUJ5_KALBG, V5EUP1_KALBG, V5EVK2_KALBG, V5EWF1_KALBG, V5EWW5_KALBG, V5EWY7_KALBG, V5EXX8_KALBG, V5EYB1_KALBG, V5EZ33_KALBG, V5F038_KALBG, V5F0J0_KALBG, V5F2F0_KALBG, V5F3N1_KALBG, V5F3R1_KALBG, V5GFY5_KALBG, V5GLH3_KALBG, V5GQ65_KALBG, V5GRZ2_KALBG, V5GW02_KALBG
Cytosolic large ribosomal subunit, and Ribosomal protein L6: V5EE04_KALBG, V5EHG3_KALBG, V5EPR7_KALBG, V5ETC4_KALBG, V5ETF6_KALBG, V5EUP1_KALBG, V5EWF1_KALBG, V5EWW5_KALBG, V5EWY7_KALBG, V5EXX8_KALBG, V5EYB1_KALBG, V5F038_KALBG, V5F0J0_KALBG, V5F3N1_KALBG, V5F3R1_KALBG, V5GFY5_KALBG, V5GW02_KALBG
Zinc-binding ribosomal protein, and Cytosolic large ribosomal subunit: V5EE04_KALBG, V5EPR7_KALBG, V5ETF6_KALBG, V5EWF1_KALBG, V5EWW5_KALBG, V5EWY7_KALBG, V5EYB1_KALBG, V5F038_KALBG, V5F0J0_KALBG, V5F3R1_KALBG
Cytosolic large ribosomal subunit: V5EHG3_KALBG, V5ETC4_KALBG, V5EUP1_KALBG, V5EXX8_KALBG, V5F3N1_KALBG, V5GFY5_KALBG, V5GW02_KALBG
Cytosolic large ribosomal subunit: V5E5D0_KALBG, V5EED9_KALBG, V5EK28_KALBG, V5ELI6_KALBG, V5EUJ5_KALBG, V5EVK2_KALBG, V5EZ33_KALBG, V5GQ65_KALBG, V5GRZ2_KALBG
Mixed, incl. Ribosomal protein L37ae/L37e, and Ribosomal protein L18e/L15P: V5EEE7_KALBG, V5ELY5_KALBG, V5EW05_KALBG, V5EWA0_KALBG, V5GI63_KALBG
Cytosolic small ribosomal subunit, and GTP hydrolysis and joining of the 60S ribosomal subunit: V5E3F4_KALBG, V5E610_KALBG, V5E8H5_KALBG, V5EF90_KALBG, V5EJR3_KALBG, V5EKA2_KALBG, V5ELE0_KALBG, V5ELY8_KALBG, V5EMJ7_KALBG, V5EP09_KALBG, V5EQH6_KALBG, V5ETC1_KALBG, V5ETE5_KALBG, V5EU95_KALBG, V5EVN9_KALBG, V5EX20_KALBG, V5EX24_KALBG, RPS0, V5EYC6_KALBG, V5F0V6_KALBG, V5F3Q9_KALBG, V5GHI8_KALBG, V5GKR2_KALBG, V5GKW3_KALBG, V5GRA2_KALBG, V5GRH5_KALBG, RPS1, V5GW09_KALBG
